DTDP-L-rhamnose biosynthesis in Roseburia faecis

Class: Carbohydrate biosynthesis. Proteins placed by automatic annotation (unreviewed entries).

Member: dTDP-4-dehydrorhamnose 3,5-epimerase (EC 5.1.3.13). Genes: M72_20971 (A0A0M6WFH0)
  dTDP-4-dehydro-6-deoxy-alpha-D-glucose = dTDP-4-dehydro-beta-L-rhamnose [RHEA:16969]
Other members. Genes: M72_20991 (A0A0M6WDX9)
